# Terpenoid backbone biosynthesis - Pseudolactococcus piscium
KEGG pathway lpk00900
Organism: Pseudolactococcus piscium (Prokaryotes > Bacteria > Bacilli > Pseudolactococcus)
The steps and any description are KEGG's general ones. This genome's genes are matched to them by orthology.
Class: Metabolism > Metabolism of terpenoids and polyketides

Terpenoids, also known as isoprenoids, are a large class of natural products consisting of isoprene (C5) units. There are two biosynthetic pathways, the mevalonate pathway and the non-mevalonate pathway or the MEP/DOXP pathway, for the terpenoid building blocks: isopentenyl diphosphate (IPP) and dimethylallyl diphosphate (DMAPP). The action of prenyltransferases then generates higher-order building blocks: geranyl diphosphate (GPP), farsenyl diphosphate (FPP), and geranylgeranyl diphosphate (GGPP), which are the precursors of monoterpenoids (C10), sesquiterpenoids (C15), and diterpenoids (C20), respectively. Condensation of these building blocks gives rise to the precursors of sterols (C30) and carotenoids (C40). The MEP/DOXP pathway is absent in higher animals and fungi, but in green plants the MEP/DOXP and mevalonate pathways co-exist in separate cellular compartments. The MEP/DOXP pathway, operating in the plastids, is responsible for the formation of essential oil monoterpenes and linalyl acetate, some sesquiterpenes, diterpenes, and carotenoids and phytol. The mevalonate pathway, operating in the cytosol, gives rise to triterpenes, sterols, and most sesquiterpenes.

C5 isoprenoid biosynthesis, non-mevalonate pathway (module M00096, partly present):
(1) D-Glyceraldehyde 3-phosphate + Pyruvate <=> 1-Deoxy-D-xylulose 5-phosphate. Reaction R05636. No gene is listed for this step.
(2) 1-Deoxy-D-xylulose 5-phosphate => 2-C-Methyl-D-erythritol 4-phosphate. 2-C-Methyl-D-erythritol 4-phosphate + NADP+ <=> 1-Deoxy-D-xylulose 5-phosphate + NADPH + H+ (R05688, EC 1.1.1.267). Catalysed by 1-deoxy-D-xylulose-5-phosphate reductoisomerase: dxr (LACPI_2281).
(3) 2-C-Methyl-D-erythritol 4-phosphate => 4-(Cytidine 5'-diphospho)-2-C-methyl-D-erythritol. 2-C-Methyl-D-erythritol 4-phosphate + CTP <=> 4-(Cytidine 5'-diphospho)-2-C-methyl-D-erythritol + Diphosphate (R05633, EC 2.7.7.60). Catalysed by 2-C-methyl-D-erythritol 4-phosphate cytidylyltransferase: ispD (LACPI_1860).
(4) 4-(Cytidine 5'-diphospho)-2-C-methyl-D-erythritol => 2-Phospho-4-(cytidine 5'-diphospho)-2-C-methyl-D-erythritol. 4-(Cytidine 5'-diphospho)-2-C-methyl-D-erythritol + ATP <=> 2-Phospho-4-(cytidine 5'-diphospho)-2-C-methyl-D-erythritol + ADP (R05634, EC 2.7.1.148). Catalysed by 4-diphosphocytidyl-2-C-methyl-D-erythritol kinase: LACPI_0234.
(5) 2-Phospho-4-(cytidine 5'-diphospho)-2-C-methyl-D-erythritol => 2-C-Methyl-D-erythritol 2,4-cyclodiphosphate. 2-Phospho-4-(cytidine 5'-diphospho)-2-C-methyl-D-erythritol <=> 2-C-Methyl-D-erythritol 2,4-cyclodiphosphate + CMP (R05637, EC 4.6.1.12). Catalysed by 2-C-methyl-D-erythritol 2,4-cyclodiphosphate synthase: ispF (LACPI_1859).
(6) 2-C-Methyl-D-erythritol 2,4-cyclodiphosphate => 1-Hydroxy-2-methyl-2-butenyl 4-diphosphate. 2-C-Methyl-D-erythritol 2,4-cyclodiphosphate + 2 Reduced ferredoxin <=> 1-Hydroxy-2-methyl-2-butenyl 4-diphosphate + H2O + 2 Oxidized ferredoxin (R08689, EC 1.17.7.1). Catalysed by (E)-4-hydroxy-3-methylbut-2-enyl-diphosphate synthase: LACPI_1546. Alternatively: 1-Hydroxy-2-methyl-2-butenyl 4-diphosphate + H2O + Oxidized flavodoxin <=> 2-C-Methyl-D-erythritol 2,4-cyclodiphosphate + Reduced flavodoxin (R10859, EC 1.17.7.3). Catalysed by (E)-4-hydroxy-3-methylbut-2-enyl-diphosphate synthase: LACPI_1546.
(7) 1-Hydroxy-2-methyl-2-butenyl 4-diphosphate => Isopentenyl diphosphate. 1-Hydroxy-2-methyl-2-butenyl 4-diphosphate + 2 Reduced ferredoxin + 2 H+ <=> Isopentenyl diphosphate + 2 Oxidized ferredoxin + H2O (R05884, EC 1.17.7.4). Catalysed by 4-hydroxy-3-methylbut-2-en-1-yl diphosphate reductase: LACPI_0470.
(8) Isopentenyl diphosphate <=> Dimethylallyl diphosphate. Reaction R01123. No gene is listed for this step.

C10-C20 isoprenoid biosynthesis, bacteria (module M00364, partly present):
(1) Dimethylallyl diphosphate + Isopentenyl diphosphate => Geranyl diphosphate. Dimethylallyl diphosphate + Isopentenyl diphosphate <=> Diphosphate + Geranyl diphosphate (R01658, EC 2.5.1.1). Catalysed by geranylgeranyl diphosphate synthase, type II: fps (LACPI_0933).
(2) Geranyl diphosphate + Isopentenyl diphosphate => trans,trans-Farnesyl diphosphate. Geranyl diphosphate + Isopentenyl diphosphate <=> Diphosphate + trans,trans-Farnesyl diphosphate (R02003, EC 2.5.1.10). Catalysed by geranylgeranyl diphosphate synthase, type II: fps.
(3) trans,trans-Farnesyl diphosphate + Isopentenyl diphosphate => Geranylgeranyl diphosphate. trans,trans-Farnesyl diphosphate + Isopentenyl diphosphate <=> Diphosphate + Geranylgeranyl diphosphate (R02061, EC 2.5.1.29). Catalysed by geranylgeranyl diphosphate synthase, type II: fps.

Further reactions:
* Acetyl-CoA <=> Acetoacetyl-CoA. 2 Acetyl-CoA <=> CoA + Acetoacetyl-CoA (R00238, EC 2.3.1.9). Catalysed by acetyl-CoA C-acetyltransferase: LACPI_0520.
* 1-Hydroxy-2-methyl-2-butenyl 4-diphosphate => Dimethylallyl diphosphate. Dimethylallyl diphosphate + 2 Oxidized ferredoxin + H2O <=> 1-Hydroxy-2-methyl-2-butenyl 4-diphosphate + 2 Reduced ferredoxin + 2 H+ (R08210, EC 1.17.7.4). Catalysed by 4-hydroxy-3-methylbut-2-en-1-yl diphosphate reductase: LACPI_0470.
* trans,trans-Farnesyl diphosphate => di-trans,poly-cis-Undecaprenyl diphosphate. trans,trans-Farnesyl diphosphate + 8 Isopentenyl diphosphate <=> di-trans,poly-cis-Undecaprenyl diphosphate + 8 Diphosphate (R06447, EC 2.5.1.31). Catalysed by undecaprenyl diphosphate synthase: uppS (LACPI_2283).
